Lipid metabolism > sphingolipid biosynthesis > glycosylinositol phosphorylceramide (GIPC) biosynthesis > GIPC mannosyltransferase (GMT1)
Lupinus albus, MapMan bin assignment (PLAZA 5.0)

Identifier: 5.4.14.3
Parent bin: Lipid metabolism > sphingolipid biosynthesis > glycosylinositol phosphorylceramide (GIPC) biosynthesis

Genes assigned to this bin (4):
Lalb_Chr03g0032981, Lalb_Chr04g0250691, Lalb_Chr10g0105061, Lalb_Chr17g0346661
